GMP biosynthesis via salvage pathway in Fulvimarina manganoxydans

Class: Purine metabolism. Proteins placed by automatic annotation (unreviewed entries).

Sub-pathway: GMP from guanine
Step 1 of 1: hypoxanthine phosphoribosyltransferase (EC 2.4.2.8); xanthine phosphoribosyltransferase (EC 2.4.2.22). Genes: gpt (SAMN06297251_107134, A0A1W2BU40)
  IMP + diphosphate = hypoxanthine + 5-phospho-alpha-D-ribose 1-diphosphate [RHEA:17973]
  GMP + diphosphate = guanine + 5-phospho-alpha-D-ribose 1-diphosphate [RHEA:25424]
  XMP + diphosphate = xanthine + 5-phospho-alpha-D-ribose 1-diphosphate [RHEA:10800]
